Organism: Azotobacter chroococcum NCIMB 8003. Proteins placed by automatic annotation (unreviewed entries).

Member: molybdopterin synthase (EC 2.8.1.12). Genes: moaE (Achr_30940, A0A0C4WJ59)
  2 [molybdopterin-synthase sulfur-carrier protein]-C-terminal-Gly-aminoethanethioate + cyclic pyranopterin phosphate + H2O = molybdopterin + 2 [molybdopterin-synthase sulfur-carrier protein]-C-terminal Gly-Gly + 2 H(+) [RHEA:26333]
Member: molybdopterin molybdotransferase (EC 2.10.1.1). Genes: moeA (Achr_28590, A0A0C4WNX9)
  adenylyl-molybdopterin + molybdate = Mo-molybdopterin + AMP + H(+) [RHEA:35047]
Member: GTP 3',8-cyclase (EC 4.1.99.22). Genes: moaA (Achr_25320, A0A0C4WN67), moaA (Achr_37920, A0A0C4WRF3)
  GTP + AH2 + S-adenosyl-L-methionine = (8S)-3',8-cyclo-7,8-dihydroguanosine 5'-triphosphate + 5'-deoxyadenosine + L-methionine + A + H(+) [RHEA:49576]
Member: cyclic pyranopterin monophosphate synthase (EC 4.6.1.17). Genes: moaC (Achr_30960, A0A0C4WSB1)
  (8S)-3',8-cyclo-7,8-dihydroguanosine 5'-triphosphate = cyclic pyranopterin phosphate + diphosphate [RHEA:49580]
Other members. Genes: moaB (Achr_28600, A0A0C4WUT4)

Pathway: molybdopterin biosynthesis (cofactor biosynthesis) in Azotobacter chroococcum NCIMB 8003.
